Organism: Hyphomonas beringensis. Proteins placed by automatic annotation (unreviewed entries).

Sub-pathway: FMN from riboflavin (ATP route)
Step 1 of 1: riboflavin kinase (EC 2.7.1.26); FAD synthase (EC 2.7.7.2). Genes: HY29_02250 (A0A062U9T4)
  riboflavin + ATP = FMN + ADP + H(+) [RHEA:14357]
  FMN + ATP + H(+) = FAD + diphosphate [RHEA:17237]

Pathway: FMN biosynthesis (cofactor biosynthesis) in Hyphomonas beringensis.
